# Protein biosynthesis > organelle machinery > plastidial ribosome > plastidial ribosome-associated proteins > hibernation-promoting factor (PSRP1)

Organism: Aquilegia oxysepala
Source: MapMan bin assignment (PLAZA 5.0)

Genes assigned to this bin (2):
- Aqoxy7G02157
- Aqoxy7G02158

Identifier: 17.7.2.3.1
Parent bin: Protein biosynthesis > organelle machinery > plastidial ribosome > plastidial ribosome-associated proteins
